# Propanoate metabolism - Corynebacterium ihumii
KEGG pathway cihu00640
Organism: Corynebacterium ihumii (Prokaryotes > Bacteria > Actinomycetota > Corynebacterium)
Genes are placed on KEGG's reference pathway by orthology. The organism may not use every step.
Class: Metabolism > Carbohydrate metabolism

Reactions
- Propanoyl-CoA => (S)-Methylmalonyl-CoA. ATP + Propanoyl-CoA + HCO3- <=> ADP + Orthophosphate + (S)-Methylmalonyl-CoA (R01859, EC 6.4.1.3). Catalysed by acetyl-CoA/propionyl-CoA/long-chain acyl-CoA carboxylase, biotin carboxylase, biotin carboxyl carrier protein: accA1 (CIHUM_02440), accA2 (CIHUM_02565), accC (CIHUM_03695); propionyl-CoA/long-chain acyl-CoA carboxylase carboxyl transferase subunit: accD1 (CIHUM_02455), accD2 (CIHUM_02625); acyl-CoA carboxylase epsilon subunit: CIHUM_02620.
- (Z)-But-2-ene-1,2,3-tricarboxylate <=> (2S,3R)-3-Hydroxybutane-1,2,3-tricarboxylate. (2S,3R)-3-Hydroxybutane-1,2,3-tricarboxylate <=> (Z)-But-2-ene-1,2,3-tricarboxylate + H2O (R04425, EC 4.2.1.99). Catalysed by aconitate hydratase A / 2-methylisocitrate dehydratase: acn (CIHUM_05865).
- Propanoyl phosphate <=> Propanoyl-CoA. Propanoyl-CoA + Orthophosphate <=> Propanoyl phosphate + CoA (R00921, EC 2.3.1.8). Catalysed by phosphate acetyltransferase: pta (CIHUM_09690).
- 2-Oxobutanoate <=> Propanoyl-CoA. 2-Oxobutanoate + CoA <=> Propanoyl-CoA + Formate (R06987, EC 2.3.1.54). Catalysed by formate C-acetyltransferase: pflB2 (CIHUM_05595).
- Enzyme N6-(dihydrolipoyl)lysine => Enzyme N6-(lipoyl)lysine. Enzyme N6-(dihydrolipoyl)lysine + NAD+ <=> Enzyme N6-(lipoyl)lysine + NADH + H+ (R07618, EC 1.8.1.4). Catalysed by dihydrolipoyl dehydrogenase: lpd (CIHUM_01230).
- Propanoate <=> Propanoyl phosphate. ATP + Propanoate <=> ADP + Propanoyl phosphate (R01353, EC 2.7.2.1). Catalysed by acetate kinase: ackA (CIHUM_09685).
- Propenoyl-CoA => Propanoyl-CoA. Propanoyl-CoA + NADP+ <=> Propenoyl-CoA + NADPH + H+ (R00919, EC 1.3.1.-). Catalysed by acrylyl-CoA reductase (NADPH): acuI (CIHUM_10635).
- Acetyl-CoA => Malonyl-CoA. ATP + Acetyl-CoA + HCO3- <=> ADP + Orthophosphate + Malonyl-CoA (R00742, EC 6.4.1.2). Catalysed by acetyl-CoA/propionyl-CoA/long-chain acyl-CoA carboxylase, biotin carboxylase, biotin carboxyl carrier protein: accA1, accA2, accC.
- 2-Hydroxybutanoic acid <=> 2-Oxobutanoate. 2-Hydroxybutanoic acid + NAD+ <=> 2-Oxobutanoate + NADH + H+ (R01000, EC 1.1.1.27). Catalysed by L-lactate dehydrogenase: ldhA (CIHUM_04530).
